BACH2: predicted functional interactions
Reactome functional interaction network. Organism: Homo sapiens.

BACH2 has a predicted functional interaction (classifier score) with ATF7 (0.93), BACH1 (0.93), BATF3 (0.93), BCL6 (0.96), BCL6B (0.89), CBX8 (0.91), CREB5 (0.88), HIC1 (0.89), HMG20A (0.91), MAFK (0.97), MLX (0.91), MTA2 (0.89), NCOR2 (0.98), NFE2L3 (0.93), PATZ1 (0.93), SOX7 (0.91), SP110 (0.94), TSHZ2 (0.91), ZBTB24 (0.93), ZBTB34 (0.93), ZBTB45 (0.93), ZNF124 (0.91), ZNF131 (0.93), ZNF438 (0.91), ZNF774 (0.91), ZNF792 (0.91).